Organism: Pseudomonas poae. Proteins placed by automatic annotation (unreviewed entries).

Sub-pathway: N(2)-acetyl-L-ornithine from L-glutamate
Step 1 of 4: amino-acid N-acetyltransferase (EC 2.3.1.1). Genes: argA (CQZ99_13685, A0A2S9ESU4)
  L-glutamate + acetyl-CoA = N-acetyl-L-glutamate + CoA + H(+) [RHEA:24292]
Step 1 of 4: amino-acid N-acetyltransferase (EC 2.3.1.1); glutamate N-acetyltransferase (EC 2.3.1.35). Genes: argJ (CQZ99_03515, A0A2S9EY54)
  L-glutamate + acetyl-CoA = N-acetyl-L-glutamate + CoA + H(+) [RHEA:24292]
  N(2)-acetyl-L-ornithine + L-glutamate = N-acetyl-L-glutamate + L-ornithine [RHEA:15349]
Step 2 of 4: acetylglutamate kinase (EC 2.7.2.8). Genes: argB (CQZ99_06780, A0A2S9EWS0)
  N-acetyl-L-glutamate + ATP = N-acetyl-L-glutamyl 5-phosphate + ADP [RHEA:14629]
Step 3 of 4: N-acetyl-gamma-glutamyl-phosphate reductase (EC 1.2.1.38). Genes: argC (CQZ99_18655, A0A2S9EI33)
  N-acetyl-L-glutamate 5-semialdehyde + phosphate + NADP(+) = N-acetyl-L-glutamyl 5-phosphate + NADPH + H(+) [RHEA:21588]
Step 4 of 4: acetylornithine transaminase (EC 2.6.1.11). Genes: argD (CQZ99_25650, A0A2S9E944), argD (CQZ99_10840, A0A2S9ETY6)
  N(2)-acetyl-L-ornithine + 2-oxoglutarate = N-acetyl-L-glutamate 5-semialdehyde + L-glutamate [RHEA:18049]

Sub-pathway: carbamoyl phosphate from bicarbonate
Step 1 of 1: carbamoyl-phosphate synthase (glutamine-hydrolyzing) (EC 6.3.5.5). Genes: carA (CQZ99_22150, A0A2S9ED51)
  hydrogencarbonate + L-glutamine + 2 ATP + H2O = carbamoyl phosphate + L-glutamate + 2 ADP + phosphate + 2 H(+) [RHEA:18633]
  L-glutamine + H2O = L-glutamate + NH4(+) [RHEA:15889]
Step 1 of 1: carbamoyl-phosphate synthase (glutamine-hydrolyzing) (EC 6.3.5.5); carbamoyl-phosphate synthase (ammonia) (EC 6.3.4.16). Genes: carB (CQZ99_22155, A0A2S9ED72)
  hydrogencarbonate + L-glutamine + 2 ATP + H2O = carbamoyl phosphate + L-glutamate + 2 ADP + phosphate + 2 H(+) [RHEA:18633]
  hydrogencarbonate + NH4(+) + 2 ATP = carbamoyl phosphate + 2 ADP + phosphate + 2 H(+) [RHEA:18029]

Sub-pathway: L-arginine from L-ornithine and carbamoyl phosphate
Step 2 of 3: argininosuccinate synthase (EC 6.3.4.5). Genes: argG (CQZ99_08965, A0A2S9EVA0)
  L-citrulline + L-aspartate + ATP = 2-(N(omega)-L-arginino)succinate + AMP + diphosphate + H(+) [RHEA:10932]
Step 3 of 3: argininosuccinate lyase (EC 4.3.2.1). Genes: argH (CQZ99_07015, A0A2S9EWV4), argH (CQZ99_04365, A0A2S9EYK9)
  2-(N(omega)-L-arginino)succinate = fumarate + L-arginine [RHEA:24020]

Pathway: L-arginine biosynthesis (amino-acid biosynthesis) in Pseudomonas poae.
